Organism: Scrofimicrobium canadense. Proteins placed by automatic annotation (unreviewed entries).

Member: D-alanine--D-alanine ligase (EC 6.3.2.4). Genes: ddl (FYJ24_02840, A0A6N7VPP2)
  2 D-alanine + ATP = D-alanyl-D-alanine + ADP + phosphate + H(+) [RHEA:11224]
Member: UDP-N-acetylmuramate dehydrogenase (EC 1.3.1.98). Genes: murB (FYJ24_00965, A0A6N7W555)
  UDP-N-acetyl-alpha-D-muramate + NADP(+) = UDP-N-acetyl-3-O-(1-carboxyvinyl)-alpha-D-glucosamine + NADPH + H(+) [RHEA:12248]
Member: glutamate racemase (EC 5.1.1.3). Genes: murI (FYJ24_10935, A0A6N7VW86)
  L-glutamate = D-glutamate [RHEA:12813]
Member: UDP-N-acetylmuramoyl-L-alanine--D-glutamate ligase (EC 6.3.2.9). Genes: murD (FYJ24_02320, A0A6N7VPH4)
  UDP-N-acetyl-alpha-D-muramoyl-L-alanine + D-glutamate + ATP = UDP-N-acetyl-alpha-D-muramoyl-L-alanyl-D-glutamate + ADP + phosphate + H(+) [RHEA:16429]
Member: UDP-N-acetylglucosamine 1-carboxyvinyltransferase (EC 2.5.1.7). Genes: murA (FYJ24_02855, A0A6N7VPR7)
  phosphoenolpyruvate + UDP-N-acetyl-alpha-D-glucosamine = UDP-N-acetyl-3-O-(1-carboxyvinyl)-alpha-D-glucosamine + phosphate [RHEA:18681]
Member: UDP-N-acetylmuramate--L-alanine ligase (EC 6.3.2.8). Genes: murC (FYJ24_02335, A0A6N7VRN7)
  UDP-N-acetyl-alpha-D-muramate + L-alanine + ATP = UDP-N-acetyl-alpha-D-muramoyl-L-alanine + ADP + phosphate + H(+) [RHEA:23372]
Member: UDP-N-acetylmuramoyl-tripeptide--D-alanyl-D-alanine ligase (EC 6.3.2.10). Genes: murF (FYJ24_02310, A0A6N7W2U5)
  D-alanyl-D-alanine + UDP-N-acetyl-alpha-D-muramoyl-L-alanyl-gamma-D-glutamyl-meso-2,6-diaminopimelate + ATP = UDP-N-acetyl-alpha-D-muramoyl-L-alanyl-gamma-D-glutamyl-meso-2,6-diaminopimeloyl-D-alanyl-D-alanine + ADP + phosphate + H(+) [RHEA:28374]
Member: phospho-N-acetylmuramoyl-pentapeptide-transferase (EC 2.7.8.13). Genes: mraY (FYJ24_02315, A0A6N7W5X6)
  UDP-N-acetyl-alpha-D-muramoyl-L-alanyl-gamma-D-glutamyl-meso-2,6-diaminopimeloyl-D-alanyl-D-alanine + di-trans,octa-cis-undecaprenyl phosphate = di-trans,octa-cis-undecaprenyl diphospho-N-acetyl-alpha-D-muramoyl-L-alanyl-D-glutamyl-meso-2,6-diaminopimeloyl-D-alanyl-D-alanine + UMP [RHEA:28386]
Member: undecaprenyldiphospho-muramoylpentapeptide beta-N-acetylglucosaminyltransferase (EC 2.4.1.227). Genes: murG (FYJ24_02330, A0A6N7VPG2)
  di-trans,octa-cis-undecaprenyl diphospho-N-acetyl-alpha-D-muramoyl-L-alanyl-D-glutamyl-meso-2,6-diaminopimeloyl-D-alanyl-D-alanine + UDP-N-acetyl-alpha-D-glucosamine = di-trans,octa-cis-undecaprenyl diphospho-[N-acetyl-alpha-D-glucosaminyl-(1->4)]-N-acetyl-alpha-D-muramoyl-L-alanyl-D-glutamyl-meso-2,6-diaminopimeloyl-D-alanyl-D-alanine + UDP + H(+) [RHEA:31227]
Member: lipid II isoglutaminyl synthase (glutamine-hydrolyzing) (EC 6.3.5.13); glutaminase (EC 3.5.1.2). Genes: gatD (FYJ24_05635, A0A6N7W7M8)
  beta-D-GlcNAc-(1->4)-Mur2Ac(oyl-L-Ala-gamma-D-Glu-L-Lys-D-Ala-D-Ala)-di-trans,octa-cis-undecaprenyl diphosphate + L-glutamine + ATP + H2O = beta-D-GlcNAc-(1->4)-Mur2Ac(oyl-L-Ala-D-isoglutaminyl-L-Lys-D-Ala-D-Ala)-di-trans,octa-cis-undecaprenyl diphosphate + L-glutamate + ADP + phosphate + H(+) [RHEA:57928]
  L-glutamine + H2O = L-glutamate + NH4(+) [RHEA:15889]
Member: lipid II isoglutaminyl synthase (glutamine-hydrolyzing) (EC 6.3.5.13). Genes: murT (FYJ24_05640, A0A6N7VR81)
  beta-D-GlcNAc-(1->4)-Mur2Ac(oyl-L-Ala-gamma-D-Glu-L-Lys-D-Ala-D-Ala)-di-trans,octa-cis-undecaprenyl diphosphate + L-glutamine + ATP + H2O = beta-D-GlcNAc-(1->4)-Mur2Ac(oyl-L-Ala-D-isoglutaminyl-L-Lys-D-Ala-D-Ala)-di-trans,octa-cis-undecaprenyl diphosphate + L-glutamate + ADP + phosphate + H(+) [RHEA:57928]
  beta-D-GlcNAc-(1->4)-Mur2Ac(oyl-L-Ala-gamma-D-Glu-L-Lys-D-Ala-D-Ala)-di-trans,octa-cis-undecaprenyl diphosphate + ATP = beta-D-GlcNAc-(1->4)-Mur2Ac(oyl-L-Ala-gamma-D-O-P-Glu-L-Lys-D-Ala-D-Ala)-di-trans,octa-cis-undecaprenyl diphosphate + ADP [RHEA:59488]
  beta-D-GlcNAc-(1->4)-Mur2Ac(oyl-L-Ala-gamma-D-O-P-Glu-L-Lys-D-Ala-D-Ala)-di-trans,octa-cis-undecaprenyl diphosphate + NH4(+) = beta-D-GlcNAc-(1->4)-Mur2Ac(oyl-L-Ala-D-isoglutaminyl-L-Lys-D-Ala-D-Ala)-di-trans,octa-cis-undecaprenyl diphosphate + phosphate + H(+) [RHEA:57932]
Other members. Genes: FYJ24_02800 (A0A6N7VPR0), FYJ24_00785 (A0A6N7W481), FYJ24_03765 (A0A6N7W633), murE (FYJ24_03785, A0A6N7W6N8)

Pathway: peptidoglycan biosynthesis (cell wall biogenesis) in Scrofimicrobium canadense.
